Pathway: Protein export - Zhurongbacter thermophilus
KEGG pathway zth03060
Organism: Zhurongbacter thermophilus (Prokaryotes > Bacteria > Zhurongbacterota > Zhurongbacter)
Genes are placed on KEGG's reference pathway by orthology. The organism may not use every step.
Only part of this genome's gene assignments is listed here.
Class: Genetic Information Processing > Folding, sorting and degradation

[Genes]
- secG (GM182_03785): preprotein translocase subunit SecG [K03075]
